Organism: Micromonospora craniellae. Proteins placed by automatic annotation (unreviewed entries).

Other members. Genes: pafA (D0Q02_10855, A0A372G0M2)

Pathway: protein pupylation (protein modification) in Micromonospora craniellae.
